A KEGG organism pathway
Organism: Acidianus brierleyi (Prokaryotes > Archaea > Thermoproteota > Acidianus)
The steps and any description are KEGG's general ones. This genome's genes are matched to them by orthology.
Only part of this genome's gene assignments is listed here.

Interactions and regulation (reference wiring, genes placed by orthology)
* Key: -> activation, -| inhibition, => induced expression, =| repressed expression, --- binding, -+- dissociation, ..> indirect effect, -/- lost interaction, ... state change.
* Cobamide coenzyme --- meaB

Genes
* meaB (DFR85_08395): GTPase [K07588; EC 3.6.5.-]

Name of this pathway: Cobalamin transport and metabolism - Acidianus brierleyi
KEGG pathway abri04980
Class: Organismal Systems > Digestive system
